A KEGG organism pathway
Organism: Fundicoccus culcitae (Prokaryotes > Bacteria > Bacilli > Fundicoccus)
Derived from the reference map by orthology, which does not show that the pathway is active here.

[Reactions]
  trans-Cinnamate => cis-3-(3-Carboxyethenyl)-3,5-cyclohexadiene-1,2-diol. trans-Cinnamate + Oxygen + NADH + H+ <=> cis-3-(3-Carboxyethenyl)-3,5-cyclohexadiene-1,2-diol + NAD+ (R06783, EC 1.14.12.19). Catalysed by 3-phenylpropionate/trans-cinnamate dioxygenase ferredoxin reductase component: NRE15_04115, NRE15_04665.
  (3S)-3-Hydroxyadipyl-CoA => 3-Oxoadipyl-CoA. (3S)-3-Hydroxyadipyl-CoA + NAD+ <=> 3-Oxoadipyl-CoA + NADH + H+ (R06941, EC 1.1.1.157). Catalysed by 3-hydroxybutyryl-CoA dehydrogenase: NRE15_03385, NRE15_11000, NRE15_12135.
  Phenylpropanoate => cis-3-(Carboxy-ethyl)-3,5-cyclo-hexadiene-1,2-diol. Phenylpropanoate + Oxygen + NADH + H+ <=> cis-3-(Carboxy-ethyl)-3,5-cyclo-hexadiene-1,2-diol + NAD+ (R06782, EC 1.14.12.19). Catalysed by 3-phenylpropionate/trans-cinnamate dioxygenase ferredoxin reductase component: NRE15_04115, NRE15_04665.
  2-Phenylacetamide => Phenylacetic acid. 2-Phenylacetamide + H2O <=> Phenylacetic acid + Ammonia (R02540, EC 3.5.1.4). Catalysed by amidase: NRE15_08685, NRE15_09005.

The pathway described above: Phenylalanine metabolism - Fundicoccus culcitae
KEGG pathway fct00360
Class: Metabolism > Amino acid metabolism
